Glycerolipid metabolism in Hucho hucho (part 1 of 2)

Class: Lipid metabolism. Proteins placed by automatic annotation (unreviewed entries).

Member: diacylglycerol kinase (ATP) (EC 2.7.1.107). Genes: ENSHHUG00000024008.1 (A0A4W5MK07), ENSHHUG00000030033.1 (A0A4W5NFX0), ENSHHUG00000032443.1 (A0A4W5NYT6), ENSHHUG00000042220.1 (A0A4W5QHT8), ENSHHUG00000047408.1 (A0A4W5R5U0)
  a 1,2-diacyl-sn-glycerol + ATP = a 1,2-diacyl-sn-glycero-3-phosphate + ADP + H(+) [RHEA:10272]
  1,2-di-(9Z-octadecenoyl)-sn-glycerol + ATP = 1,2-di-(9Z-octadecenoyl)-sn-glycero-3-phosphate + ADP + H(+) [RHEA:40327]
Member: diacylglycerol kinase (ATP) (EC 2.7.1.107); acylglycerol kinase (EC 2.7.1.94); ceramide kinase (EC 2.7.1.138). Genes: ENSHHUG00000049358.1 (A0A4W5RL76)
  a 1,2-diacyl-sn-glycerol + ATP = a 1,2-diacyl-sn-glycero-3-phosphate + ADP + H(+) [RHEA:10272]
  1,2-di-(9Z-octadecenoyl)-sn-glycerol + ATP = 1,2-di-(9Z-octadecenoyl)-sn-glycero-3-phosphate + ADP + H(+) [RHEA:40327]
  a 2-acylglycerol + ATP = a 2-acyl-sn-glycerol 3-phosphate + ADP + H(+) [RHEA:39847]
  a monoacylglycerol + ATP = a monoacyl-sn-glycero-3-phosphate + ADP + H(+) [RHEA:19293]
  1-hexadecanoyl-sn-glycerol + ATP = 1-hexadecanoyl-sn-glycero-3-phosphate + ADP + H(+) [RHEA:43308]
  N-(hexanoyl)sphing-4-enine + ATP = N-hexanoylsphing-4-enine 1-phosphate + ADP + H(+) [RHEA:43312]
  2-(5Z,8Z,11Z,14Z-eicosatetraenoyl)-glycerol + ATP = 2-(5Z,8Z,11Z,14Z-eicosatetraenoyl)-sn-glycero-3-phosphate + ADP + H(+) [RHEA:43316]
  a 1-acyl-sn-glycerol + ATP = a 1-acyl-sn-glycero-3-phosphate + ADP + H(+) [RHEA:33747]
  1-(5Z,8Z,11Z,14Z-eicosatetraenoyl)-sn-glycerol + ATP = 1-(5Z,8Z,11Z,14Z-eicosatetraenoyl)-sn-glycero-3-phosphate + ADP + H(+) [RHEA:43328]
  an N-acylsphing-4-enine + ATP = an N-acylsphing-4-enine 1-phosphate + ADP + H(+) [RHEA:17929]
  1-(9Z-octadecenoyl)-sn-glycerol + ATP = 1-(9Z-octadecenoyl)-sn-glycero-3-phosphate + ADP + H(+) [RHEA:41079]
Member: diacylglycerol kinase (ATP) (EC 2.7.1.107). Genes: ENSHHUG00000022202.1 (A0A4W5MFK7), ENSHHUG00000024424.1 (A0A4W5MQM1), ENSHHUG00000033390.1 (A0A4W5NUS3), ENSHHUG00000038797.1 (A0A4W5PQH6)
  a 1,2-diacyl-sn-glycerol + ATP = a 1,2-diacyl-sn-glycero-3-phosphate + ADP + H(+) [RHEA:10272]
  1,2-di-(9Z-octadecenoyl)-sn-glycerol + ATP = 1,2-di-(9Z-octadecenoyl)-sn-glycero-3-phosphate + ADP + H(+) [RHEA:40327]
  1-octadecanoyl-2-(5Z,8Z,11Z,14Z-eicosatetraenoyl)-sn-glycerol + ATP = 1-octadecanoyl-2-(5Z,8Z,11Z,14Z-eicosatetraenoyl)-sn-glycero-3-phosphate + ADP + H(+) [RHEA:40323]
Member: diacylglycerol kinase (ATP) (EC 2.7.1.107). Genes: ENSHHUG00000012087.1 (A0A4W5KTY3), ENSHHUG00000029024.1 (A0A4W5NAS6), ENSHHUG00000031984.1 (A0A4W5NN20), ENSHHUG00000034229.1 (A0A4W5P7D0), ENSHHUG00000048660.1 (A0A4W5RI18)
  a 1,2-diacyl-sn-glycerol + ATP = a 1,2-diacyl-sn-glycero-3-phosphate + ADP + H(+) [RHEA:10272]
  1,2-di-(9Z-octadecenoyl)-sn-glycerol + ATP = 1,2-di-(9Z-octadecenoyl)-sn-glycero-3-phosphate + ADP + H(+) [RHEA:40327]
  1-octadecanoyl-2-(5Z,8Z,11Z,14Z-eicosatetraenoyl)-sn-glycerol + ATP = 1-octadecanoyl-2-(5Z,8Z,11Z,14Z-eicosatetraenoyl)-sn-glycero-3-phosphate + ADP + H(+) [RHEA:40323]
  1,2-didecanoyl-sn-glycerol + ATP = 1,2-didecanoyl-sn-glycero-3-phosphate + ADP + H(+) [RHEA:43428]
Member: diacylglycerol kinase (ATP) (EC 2.7.1.107); alkylglycerol kinase (EC 2.7.1.93). Genes: ENSHHUG00000033390.1 (A0A4W5NUH3)
  a 1,2-diacyl-sn-glycerol + ATP = a 1,2-diacyl-sn-glycero-3-phosphate + ADP + H(+) [RHEA:10272]
  1,2-di-(9Z-octadecenoyl)-sn-glycerol + ATP = 1,2-di-(9Z-octadecenoyl)-sn-glycero-3-phosphate + ADP + H(+) [RHEA:40327]
  1-octadecanoyl-2-(5Z,8Z,11Z,14Z-eicosatetraenoyl)-sn-glycerol + ATP = 1-octadecanoyl-2-(5Z,8Z,11Z,14Z-eicosatetraenoyl)-sn-glycero-3-phosphate + ADP + H(+) [RHEA:40323]
  1,2-didecanoyl-sn-glycerol + ATP = 1,2-didecanoyl-sn-glycero-3-phosphate + ADP + H(+) [RHEA:43428]
  a 1-O-alkyl-sn-glycerol + ATP = a 1-O-alkyl-sn-glycero-3-phosphate + ADP + H(+) [RHEA:16937]
  1-O-hexadecyl-2-acetyl-sn-glycerol + ATP = 1-O-hexadecyl-2-acetyl-sn-glycero-3-phosphate + ADP + H(+) [RHEA:41676]
  1-O-alkyl-2-acyl-sn-glycerol + ATP = 1-O-alkyl-2-acyl-sn-glycero-3-phosphate + ADP + H(+) [RHEA:44072]
  1-O-hexadecyl-sn-glycerol + ATP = 1-O-hexadecyl-sn-glycero-3-phosphate + ADP + H(+) [RHEA:41672]
  1-O-hexadecyl-2-(5Z,8Z,11Z,14Z-eicosatetraenoyl)-sn-glycerol + ATP = 1-O-hexadecyl-2-(5Z,8Z,11Z,14Z-eicosatetraenoyl)-sn-glycero-3-phosphate + ADP + H(+) [RHEA:40403]
  1-hexadecanoyl-2-(9Z-octadecenoyl)-sn-glycerol + ATP = 1-hexadecanoyl-2-(9Z-octadecenoyl)-sn-glycero-3-phosphate + ADP + H(+) [RHEA:43416]
  1-O-hexadecyl-2-(9Z-octadecenoyl)-sn-glycerol + ATP = 1-O-hexadecyl-2-(9Z-octadecenoyl)-sn-glycero-3-phosphate + ADP + H(+) [RHEA:40407]
  1-hexadecanoyl-2-(5Z,8Z,11Z,14Z-eicosatetraenoyl)-sn-glycerol + ATP = 1-hexadecanoyl-2-(5Z,8Z,11Z,14Z-eicosatetraenoyl)-sn-glycero-3-phosphate + ADP + H(+) [RHEA:40335]
  1,2-di-(5Z,8Z,11Z,14Z)-eicosatetraenoyl-sn-glycerol + ATP = 1,2-di-(5Z,8Z,11Z,14Z)-eicosatetraenoyl-sn-glycero-3-phosphate + ADP + H(+) [RHEA:40351]
  1-eicosanoyl-2-(5Z,8Z,11Z,14Z)-eicosatetraenoyl-sn-glycerol + ATP = 1-eicosanoyl-2-(5Z,8Z,11Z,14Z)-eicosatetraenoyl-sn-glycero-3-phosphate + ADP + H(+) [RHEA:40331]
  1-octadecanoyl-2-(9Z-octadecenoyl)-sn-glycerol + ATP = 1-octadecanoyl-2-(9Z-octadecenoyl)-sn-glycero-3-phosphate + ADP + H(+) [RHEA:43424]
  1-octadecanoyl-2-(4Z,7Z,10Z,13Z,16Z,19Z-docosahexaenoyl)-sn-glycerol + ATP = 1-octadecanoyl-2-(4Z,7Z,10Z,13Z,16Z,19Z-docosahexaenoyl)-sn-glycero-3-phosphate + ADP + H(+) [RHEA:40359]
  1,2-ditetradecanoyl-sn-glycerol + ATP = 1,2-ditetradecanoyl-sn-glycero-3-phosphate + ADP + H(+) [RHEA:43444]
  1-(9Z-octadecenoyl)-2-hexadecanoyl-sn-glycerol + ATP = 1-(9Z)-octadecenoyl-2-hexadecanoyl-sn-glycero-3-phosphate + ADP + H(+) [RHEA:43420]
Member: diacylglycerol kinase (ATP) (EC 2.7.1.107); alkylglycerol kinase (EC 2.7.1.93). Genes: ENSHHUG00000029024.1 (A0A4W5NHG6)
  a 1,2-diacyl-sn-glycerol + ATP = a 1,2-diacyl-sn-glycero-3-phosphate + ADP + H(+) [RHEA:10272]
  1,2-di-(9Z-octadecenoyl)-sn-glycerol + ATP = 1,2-di-(9Z-octadecenoyl)-sn-glycero-3-phosphate + ADP + H(+) [RHEA:40327]
  1-octadecanoyl-2-(5Z,8Z,11Z,14Z-eicosatetraenoyl)-sn-glycerol + ATP = 1-octadecanoyl-2-(5Z,8Z,11Z,14Z-eicosatetraenoyl)-sn-glycero-3-phosphate + ADP + H(+) [RHEA:40323]
  1,2-didecanoyl-sn-glycerol + ATP = 1,2-didecanoyl-sn-glycero-3-phosphate + ADP + H(+) [RHEA:43428]
  a 1-O-alkyl-sn-glycerol + ATP = a 1-O-alkyl-sn-glycero-3-phosphate + ADP + H(+) [RHEA:16937]
  1-O-hexadecyl-2-acetyl-sn-glycerol + ATP = 1-O-hexadecyl-2-acetyl-sn-glycero-3-phosphate + ADP + H(+) [RHEA:41676]
  1-O-alkyl-2-acyl-sn-glycerol + ATP = 1-O-alkyl-2-acyl-sn-glycero-3-phosphate + ADP + H(+) [RHEA:44072]
  1-O-hexadecyl-sn-glycerol + ATP = 1-O-hexadecyl-sn-glycero-3-phosphate + ADP + H(+) [RHEA:41672]
  1-O-hexadecyl-2-(5Z,8Z,11Z,14Z-eicosatetraenoyl)-sn-glycerol + ATP = 1-O-hexadecyl-2-(5Z,8Z,11Z,14Z-eicosatetraenoyl)-sn-glycero-3-phosphate + ADP + H(+) [RHEA:40403]
  1-hexadecanoyl-2-(9Z-octadecenoyl)-sn-glycerol + ATP = 1-hexadecanoyl-2-(9Z-octadecenoyl)-sn-glycero-3-phosphate + ADP + H(+) [RHEA:43416]
  1-O-hexadecyl-2-(9Z-octadecenoyl)-sn-glycerol + ATP = 1-O-hexadecyl-2-(9Z-octadecenoyl)-sn-glycero-3-phosphate + ADP + H(+) [RHEA:40407]
  2-(9Z-octadecenoyl)-glycerol + ATP = 2-(9Z-octadecenoyl)-sn-glycero-3-phosphate + ADP + H(+) [RHEA:63328]
  1,2-dihexadecanoyl-sn-glycerol + ATP = 1,2-dihexadecanoyl-sn-glycero-3-phosphate + ADP + H(+) [RHEA:63324]
Member: diacylglycerol kinase (ATP) (EC 2.7.1.107); alkylglycerol kinase (EC 2.7.1.93). Genes: ENSHHUG00000024424.1 (A0A4W5MPT7)
  a 1,2-diacyl-sn-glycerol + ATP = a 1,2-diacyl-sn-glycero-3-phosphate + ADP + H(+) [RHEA:10272]
  1,2-di-(9Z-octadecenoyl)-sn-glycerol + ATP = 1,2-di-(9Z-octadecenoyl)-sn-glycero-3-phosphate + ADP + H(+) [RHEA:40327]
  1-octadecanoyl-2-(5Z,8Z,11Z,14Z-eicosatetraenoyl)-sn-glycerol + ATP = 1-octadecanoyl-2-(5Z,8Z,11Z,14Z-eicosatetraenoyl)-sn-glycero-3-phosphate + ADP + H(+) [RHEA:40323]
  1,2-didecanoyl-sn-glycerol + ATP = 1,2-didecanoyl-sn-glycero-3-phosphate + ADP + H(+) [RHEA:43428]
  a 1-O-alkyl-sn-glycerol + ATP = a 1-O-alkyl-sn-glycero-3-phosphate + ADP + H(+) [RHEA:16937]
  1-O-alkyl-2-acyl-sn-glycerol + ATP = 1-O-alkyl-2-acyl-sn-glycero-3-phosphate + ADP + H(+) [RHEA:44072]
  1-O-hexadecyl-sn-glycerol + ATP = 1-O-hexadecyl-sn-glycero-3-phosphate + ADP + H(+) [RHEA:41672]
  1-O-hexadecyl-2-acetyl-sn-glycerol + ATP = 1-O-hexadecyl-2-acetyl-sn-glycero-3-phosphate + ADP + H(+) [RHEA:41676]
  1-O-hexadecyl-2-(5Z,8Z,11Z,14Z-eicosatetraenoyl)-sn-glycerol + ATP = 1-O-hexadecyl-2-(5Z,8Z,11Z,14Z-eicosatetraenoyl)-sn-glycero-3-phosphate + ADP + H(+) [RHEA:40403]
  1-hexadecanoyl-2-(9Z-octadecenoyl)-sn-glycerol + ATP = 1-hexadecanoyl-2-(9Z-octadecenoyl)-sn-glycero-3-phosphate + ADP + H(+) [RHEA:43416]
  1-O-hexadecyl-2-(9Z-octadecenoyl)-sn-glycerol + ATP = 1-O-hexadecyl-2-(9Z-octadecenoyl)-sn-glycero-3-phosphate + ADP + H(+) [RHEA:40407]
  1-hexadecanoyl-2-(5Z,8Z,11Z,14Z-eicosatetraenoyl)-sn-glycerol + ATP = 1-hexadecanoyl-2-(5Z,8Z,11Z,14Z-eicosatetraenoyl)-sn-glycero-3-phosphate + ADP + H(+) [RHEA:40335]
  1,2-di-(5Z,8Z,11Z,14Z)-eicosatetraenoyl-sn-glycerol + ATP = 1,2-di-(5Z,8Z,11Z,14Z)-eicosatetraenoyl-sn-glycero-3-phosphate + ADP + H(+) [RHEA:40351]
  1-eicosanoyl-2-(5Z,8Z,11Z,14Z)-eicosatetraenoyl-sn-glycerol + ATP = 1-eicosanoyl-2-(5Z,8Z,11Z,14Z)-eicosatetraenoyl-sn-glycero-3-phosphate + ADP + H(+) [RHEA:40331]
  1-octadecanoyl-2-(9Z-octadecenoyl)-sn-glycerol + ATP = 1-octadecanoyl-2-(9Z-octadecenoyl)-sn-glycero-3-phosphate + ADP + H(+) [RHEA:43424]
  1,2-ditetradecanoyl-sn-glycerol + ATP = 1,2-ditetradecanoyl-sn-glycero-3-phosphate + ADP + H(+) [RHEA:43444]
  1-(9Z-octadecenoyl)-2-hexadecanoyl-sn-glycerol + ATP = 1-(9Z)-octadecenoyl-2-hexadecanoyl-sn-glycero-3-phosphate + ADP + H(+) [RHEA:43420]
  1-octadecanoyl-2-(4Z,7Z,10Z,13Z,16Z,19Z-docosahexaenoyl)-sn-glycerol + ATP = 1-octadecanoyl-2-(4Z,7Z,10Z,13Z,16Z,19Z-docosahexaenoyl)-sn-glycero-3-phosphate + ADP + H(+) [RHEA:40359]
Member: diacylglycerol kinase (ATP) (EC 2.7.1.107); alkylglycerol kinase (EC 2.7.1.93). Genes: ENSHHUG00000024424.1 (A0A4W5MPM7)
  a 1,2-diacyl-sn-glycerol + ATP = a 1,2-diacyl-sn-glycero-3-phosphate + ADP + H(+) [RHEA:10272]
  1,2-di-(9Z-octadecenoyl)-sn-glycerol + ATP = 1,2-di-(9Z-octadecenoyl)-sn-glycero-3-phosphate + ADP + H(+) [RHEA:40327]
  1-octadecanoyl-2-(5Z,8Z,11Z,14Z-eicosatetraenoyl)-sn-glycerol + ATP = 1-octadecanoyl-2-(5Z,8Z,11Z,14Z-eicosatetraenoyl)-sn-glycero-3-phosphate + ADP + H(+) [RHEA:40323]
  1,2-didecanoyl-sn-glycerol + ATP = 1,2-didecanoyl-sn-glycero-3-phosphate + ADP + H(+) [RHEA:43428]
  a 1-O-alkyl-sn-glycerol + ATP = a 1-O-alkyl-sn-glycero-3-phosphate + ADP + H(+) [RHEA:16937]
  1-O-alkyl-2-acyl-sn-glycerol + ATP = 1-O-alkyl-2-acyl-sn-glycero-3-phosphate + ADP + H(+) [RHEA:44072]
  1-O-hexadecyl-2-acetyl-sn-glycerol + ATP = 1-O-hexadecyl-2-acetyl-sn-glycero-3-phosphate + ADP + H(+) [RHEA:41676]
  1-O-hexadecyl-sn-glycerol + ATP = 1-O-hexadecyl-sn-glycero-3-phosphate + ADP + H(+) [RHEA:41672]
  1-O-hexadecyl-2-(5Z,8Z,11Z,14Z-eicosatetraenoyl)-sn-glycerol + ATP = 1-O-hexadecyl-2-(5Z,8Z,11Z,14Z-eicosatetraenoyl)-sn-glycero-3-phosphate + ADP + H(+) [RHEA:40403]
  1-hexadecanoyl-2-(9Z-octadecenoyl)-sn-glycerol + ATP = 1-hexadecanoyl-2-(9Z-octadecenoyl)-sn-glycero-3-phosphate + ADP + H(+) [RHEA:43416]
  1-O-hexadecyl-2-(9Z-octadecenoyl)-sn-glycerol + ATP = 1-O-hexadecyl-2-(9Z-octadecenoyl)-sn-glycero-3-phosphate + ADP + H(+) [RHEA:40407]
  1-eicosanoyl-2-(5Z,8Z,11Z,14Z)-eicosatetraenoyl-sn-glycerol + ATP = 1-eicosanoyl-2-(5Z,8Z,11Z,14Z)-eicosatetraenoyl-sn-glycero-3-phosphate + ADP + H(+) [RHEA:40331]
  1-hexadecanoyl-2-(5Z,8Z,11Z,14Z-eicosatetraenoyl)-sn-glycerol + ATP = 1-hexadecanoyl-2-(5Z,8Z,11Z,14Z-eicosatetraenoyl)-sn-glycero-3-phosphate + ADP + H(+) [RHEA:40335]
  1,2-di-(5Z,8Z,11Z,14Z)-eicosatetraenoyl-sn-glycerol + ATP = 1,2-di-(5Z,8Z,11Z,14Z)-eicosatetraenoyl-sn-glycero-3-phosphate + ADP + H(+) [RHEA:40351]
  1-octadecanoyl-2-(4Z,7Z,10Z,13Z,16Z,19Z-docosahexaenoyl)-sn-glycerol + ATP = 1-octadecanoyl-2-(4Z,7Z,10Z,13Z,16Z,19Z-docosahexaenoyl)-sn-glycero-3-phosphate + ADP + H(+) [RHEA:40359]
  1,2-ditetradecanoyl-sn-glycerol + ATP = 1,2-ditetradecanoyl-sn-glycero-3-phosphate + ADP + H(+) [RHEA:43444]
  1-(9Z-octadecenoyl)-2-hexadecanoyl-sn-glycerol + ATP = 1-(9Z)-octadecenoyl-2-hexadecanoyl-sn-glycero-3-phosphate + ADP + H(+) [RHEA:43420]
  1-octadecanoyl-2-(9Z-octadecenoyl)-sn-glycerol + ATP = 1-octadecanoyl-2-(9Z-octadecenoyl)-sn-glycero-3-phosphate + ADP + H(+) [RHEA:43424]
Member: diacylglycerol kinase (ATP) (EC 2.7.1.107); alkylglycerol kinase (EC 2.7.1.93). Genes: ENSHHUG00000029024.1 (A0A4W5ND28)
  a 1,2-diacyl-sn-glycerol + ATP = a 1,2-diacyl-sn-glycero-3-phosphate + ADP + H(+) [RHEA:10272]
  1,2-di-(9Z-octadecenoyl)-sn-glycerol + ATP = 1,2-di-(9Z-octadecenoyl)-sn-glycero-3-phosphate + ADP + H(+) [RHEA:40327]
  1-octadecanoyl-2-(5Z,8Z,11Z,14Z-eicosatetraenoyl)-sn-glycerol + ATP = 1-octadecanoyl-2-(5Z,8Z,11Z,14Z-eicosatetraenoyl)-sn-glycero-3-phosphate + ADP + H(+) [RHEA:40323]
  1,2-didecanoyl-sn-glycerol + ATP = 1,2-didecanoyl-sn-glycero-3-phosphate + ADP + H(+) [RHEA:43428]
  1-O-hexadecyl-2-acetyl-sn-glycerol + ATP = 1-O-hexadecyl-2-acetyl-sn-glycero-3-phosphate + ADP + H(+) [RHEA:41676]
  1-O-hexadecyl-sn-glycerol + ATP = 1-O-hexadecyl-sn-glycero-3-phosphate + ADP + H(+) [RHEA:41672]
  a 1-O-alkyl-sn-glycerol + ATP = a 1-O-alkyl-sn-glycero-3-phosphate + ADP + H(+) [RHEA:16937]
  1-O-alkyl-2-acyl-sn-glycerol + ATP = 1-O-alkyl-2-acyl-sn-glycero-3-phosphate + ADP + H(+) [RHEA:44072]
  1-O-hexadecyl-2-(9Z-octadecenoyl)-sn-glycerol + ATP = 1-O-hexadecyl-2-(9Z-octadecenoyl)-sn-glycero-3-phosphate + ADP + H(+) [RHEA:40407]
  1-O-hexadecyl-2-(5Z,8Z,11Z,14Z-eicosatetraenoyl)-sn-glycerol + ATP = 1-O-hexadecyl-2-(5Z,8Z,11Z,14Z-eicosatetraenoyl)-sn-glycero-3-phosphate + ADP + H(+) [RHEA:40403]
  1-hexadecanoyl-2-(9Z-octadecenoyl)-sn-glycerol + ATP = 1-hexadecanoyl-2-(9Z-octadecenoyl)-sn-glycero-3-phosphate + ADP + H(+) [RHEA:43416]
  2-(9Z-octadecenoyl)-glycerol + ATP = 2-(9Z-octadecenoyl)-sn-glycero-3-phosphate + ADP + H(+) [RHEA:63328]
  1,2-dihexadecanoyl-sn-glycerol + ATP = 1,2-dihexadecanoyl-sn-glycero-3-phosphate + ADP + H(+) [RHEA:63324]
Member: diacylglycerol kinase (ATP) (EC 2.7.1.107); alkylglycerol kinase (EC 2.7.1.93). Genes: ENSHHUG00000034267.1 (A0A4W5P8Q0)
  a 1,2-diacyl-sn-glycerol + ATP = a 1,2-diacyl-sn-glycero-3-phosphate + ADP + H(+) [RHEA:10272]
  1,2-di-(9Z-octadecenoyl)-sn-glycerol + ATP = 1,2-di-(9Z-octadecenoyl)-sn-glycero-3-phosphate + ADP + H(+) [RHEA:40327]
  1-octadecanoyl-2-(5Z,8Z,11Z,14Z-eicosatetraenoyl)-sn-glycerol + ATP = 1-octadecanoyl-2-(5Z,8Z,11Z,14Z-eicosatetraenoyl)-sn-glycero-3-phosphate + ADP + H(+) [RHEA:40323]
  1,2-didecanoyl-sn-glycerol + ATP = 1,2-didecanoyl-sn-glycero-3-phosphate + ADP + H(+) [RHEA:43428]
  1-O-hexadecyl-2-acetyl-sn-glycerol + ATP = 1-O-hexadecyl-2-acetyl-sn-glycero-3-phosphate + ADP + H(+) [RHEA:41676]
  1-O-hexadecyl-sn-glycerol + ATP = 1-O-hexadecyl-sn-glycero-3-phosphate + ADP + H(+) [RHEA:41672]
  1-O-alkyl-2-acyl-sn-glycerol + ATP = 1-O-alkyl-2-acyl-sn-glycero-3-phosphate + ADP + H(+) [RHEA:44072]
  a 1-O-alkyl-sn-glycerol + ATP = a 1-O-alkyl-sn-glycero-3-phosphate + ADP + H(+) [RHEA:16937]
  1-O-hexadecyl-2-(9Z-octadecenoyl)-sn-glycerol + ATP = 1-O-hexadecyl-2-(9Z-octadecenoyl)-sn-glycero-3-phosphate + ADP + H(+) [RHEA:40407]
  1-O-hexadecyl-2-(5Z,8Z,11Z,14Z-eicosatetraenoyl)-sn-glycerol + ATP = 1-O-hexadecyl-2-(5Z,8Z,11Z,14Z-eicosatetraenoyl)-sn-glycero-3-phosphate + ADP + H(+) [RHEA:40403]
  1-hexadecanoyl-2-(9Z-octadecenoyl)-sn-glycerol + ATP = 1-hexadecanoyl-2-(9Z-octadecenoyl)-sn-glycero-3-phosphate + ADP + H(+) [RHEA:43416]
  2-(9Z-octadecenoyl)-glycerol + ATP = 2-(9Z-octadecenoyl)-sn-glycero-3-phosphate + ADP + H(+) [RHEA:63328]
  1,2-dihexadecanoyl-sn-glycerol + ATP = 1,2-dihexadecanoyl-sn-glycero-3-phosphate + ADP + H(+) [RHEA:63324]
Member: diacylglycerol kinase (ATP) (EC 2.7.1.107); alkylglycerol kinase (EC 2.7.1.93). Genes: ENSHHUG00000024424.1 (A0A4W5MPE5)
  a 1,2-diacyl-sn-glycerol + ATP = a 1,2-diacyl-sn-glycero-3-phosphate + ADP + H(+) [RHEA:10272]
  1,2-di-(9Z-octadecenoyl)-sn-glycerol + ATP = 1,2-di-(9Z-octadecenoyl)-sn-glycero-3-phosphate + ADP + H(+) [RHEA:40327]
  1-octadecanoyl-2-(5Z,8Z,11Z,14Z-eicosatetraenoyl)-sn-glycerol + ATP = 1-octadecanoyl-2-(5Z,8Z,11Z,14Z-eicosatetraenoyl)-sn-glycero-3-phosphate + ADP + H(+) [RHEA:40323]
  1,2-didecanoyl-sn-glycerol + ATP = 1,2-didecanoyl-sn-glycero-3-phosphate + ADP + H(+) [RHEA:43428]
  1-O-alkyl-2-acyl-sn-glycerol + ATP = 1-O-alkyl-2-acyl-sn-glycero-3-phosphate + ADP + H(+) [RHEA:44072]
  a 1-O-alkyl-sn-glycerol + ATP = a 1-O-alkyl-sn-glycero-3-phosphate + ADP + H(+) [RHEA:16937]
  1-O-hexadecyl-sn-glycerol + ATP = 1-O-hexadecyl-sn-glycero-3-phosphate + ADP + H(+) [RHEA:41672]
  1-O-hexadecyl-2-acetyl-sn-glycerol + ATP = 1-O-hexadecyl-2-acetyl-sn-glycero-3-phosphate + ADP + H(+) [RHEA:41676]
  1-O-hexadecyl-2-(5Z,8Z,11Z,14Z-eicosatetraenoyl)-sn-glycerol + ATP = 1-O-hexadecyl-2-(5Z,8Z,11Z,14Z-eicosatetraenoyl)-sn-glycero-3-phosphate + ADP + H(+) [RHEA:40403]
  1-hexadecanoyl-2-(9Z-octadecenoyl)-sn-glycerol + ATP = 1-hexadecanoyl-2-(9Z-octadecenoyl)-sn-glycero-3-phosphate + ADP + H(+) [RHEA:43416]
  1-O-hexadecyl-2-(9Z-octadecenoyl)-sn-glycerol + ATP = 1-O-hexadecyl-2-(9Z-octadecenoyl)-sn-glycero-3-phosphate + ADP + H(+) [RHEA:40407]
  1-hexadecanoyl-2-(5Z,8Z,11Z,14Z-eicosatetraenoyl)-sn-glycerol + ATP = 1-hexadecanoyl-2-(5Z,8Z,11Z,14Z-eicosatetraenoyl)-sn-glycero-3-phosphate + ADP + H(+) [RHEA:40335]
  1,2-di-(5Z,8Z,11Z,14Z)-eicosatetraenoyl-sn-glycerol + ATP = 1,2-di-(5Z,8Z,11Z,14Z)-eicosatetraenoyl-sn-glycero-3-phosphate + ADP + H(+) [RHEA:40351]
  1-eicosanoyl-2-(5Z,8Z,11Z,14Z)-eicosatetraenoyl-sn-glycerol + ATP = 1-eicosanoyl-2-(5Z,8Z,11Z,14Z)-eicosatetraenoyl-sn-glycero-3-phosphate + ADP + H(+) [RHEA:40331]
  1-octadecanoyl-2-(9Z-octadecenoyl)-sn-glycerol + ATP = 1-octadecanoyl-2-(9Z-octadecenoyl)-sn-glycero-3-phosphate + ADP + H(+) [RHEA:43424]
  1-octadecanoyl-2-(4Z,7Z,10Z,13Z,16Z,19Z-docosahexaenoyl)-sn-glycerol + ATP = 1-octadecanoyl-2-(4Z,7Z,10Z,13Z,16Z,19Z-docosahexaenoyl)-sn-glycero-3-phosphate + ADP + H(+) [RHEA:40359]
  1,2-ditetradecanoyl-sn-glycerol + ATP = 1,2-ditetradecanoyl-sn-glycero-3-phosphate + ADP + H(+) [RHEA:43444]
  1-(9Z-octadecenoyl)-2-hexadecanoyl-sn-glycerol + ATP = 1-(9Z)-octadecenoyl-2-hexadecanoyl-sn-glycero-3-phosphate + ADP + H(+) [RHEA:43420]
Member: diacylglycerol kinase (ATP) (EC 2.7.1.107); alkylglycerol kinase (EC 2.7.1.93). Genes: ENSHHUG00000033390.1 (A0A4W5NVF5)
  a 1,2-diacyl-sn-glycerol + ATP = a 1,2-diacyl-sn-glycero-3-phosphate + ADP + H(+) [RHEA:10272]
  1,2-di-(9Z-octadecenoyl)-sn-glycerol + ATP = 1,2-di-(9Z-octadecenoyl)-sn-glycero-3-phosphate + ADP + H(+) [RHEA:40327]
  1-octadecanoyl-2-(5Z,8Z,11Z,14Z-eicosatetraenoyl)-sn-glycerol + ATP = 1-octadecanoyl-2-(5Z,8Z,11Z,14Z-eicosatetraenoyl)-sn-glycero-3-phosphate + ADP + H(+) [RHEA:40323]
  1,2-didecanoyl-sn-glycerol + ATP = 1,2-didecanoyl-sn-glycero-3-phosphate + ADP + H(+) [RHEA:43428]
  1-O-alkyl-2-acyl-sn-glycerol + ATP = 1-O-alkyl-2-acyl-sn-glycero-3-phosphate + ADP + H(+) [RHEA:44072]
  a 1-O-alkyl-sn-glycerol + ATP = a 1-O-alkyl-sn-glycero-3-phosphate + ADP + H(+) [RHEA:16937]
  1-O-hexadecyl-2-acetyl-sn-glycerol + ATP = 1-O-hexadecyl-2-acetyl-sn-glycero-3-phosphate + ADP + H(+) [RHEA:41676]
  1-O-hexadecyl-sn-glycerol + ATP = 1-O-hexadecyl-sn-glycero-3-phosphate + ADP + H(+) [RHEA:41672]
  1-O-hexadecyl-2-(5Z,8Z,11Z,14Z-eicosatetraenoyl)-sn-glycerol + ATP = 1-O-hexadecyl-2-(5Z,8Z,11Z,14Z-eicosatetraenoyl)-sn-glycero-3-phosphate + ADP + H(+) [RHEA:40403]
  1-hexadecanoyl-2-(9Z-octadecenoyl)-sn-glycerol + ATP = 1-hexadecanoyl-2-(9Z-octadecenoyl)-sn-glycero-3-phosphate + ADP + H(+) [RHEA:43416]
  1-O-hexadecyl-2-(9Z-octadecenoyl)-sn-glycerol + ATP = 1-O-hexadecyl-2-(9Z-octadecenoyl)-sn-glycero-3-phosphate + ADP + H(+) [RHEA:40407]
  1-hexadecanoyl-2-(5Z,8Z,11Z,14Z-eicosatetraenoyl)-sn-glycerol + ATP = 1-hexadecanoyl-2-(5Z,8Z,11Z,14Z-eicosatetraenoyl)-sn-glycero-3-phosphate + ADP + H(+) [RHEA:40335]
  1-eicosanoyl-2-(5Z,8Z,11Z,14Z)-eicosatetraenoyl-sn-glycerol + ATP = 1-eicosanoyl-2-(5Z,8Z,11Z,14Z)-eicosatetraenoyl-sn-glycero-3-phosphate + ADP + H(+) [RHEA:40331]
  1,2-di-(5Z,8Z,11Z,14Z)-eicosatetraenoyl-sn-glycerol + ATP = 1,2-di-(5Z,8Z,11Z,14Z)-eicosatetraenoyl-sn-glycero-3-phosphate + ADP + H(+) [RHEA:40351]
  1-octadecanoyl-2-(9Z-octadecenoyl)-sn-glycerol + ATP = 1-octadecanoyl-2-(9Z-octadecenoyl)-sn-glycero-3-phosphate + ADP + H(+) [RHEA:43424]
  1-octadecanoyl-2-(4Z,7Z,10Z,13Z,16Z,19Z-docosahexaenoyl)-sn-glycerol + ATP = 1-octadecanoyl-2-(4Z,7Z,10Z,13Z,16Z,19Z-docosahexaenoyl)-sn-glycero-3-phosphate + ADP + H(+) [RHEA:40359]
  1,2-ditetradecanoyl-sn-glycerol + ATP = 1,2-ditetradecanoyl-sn-glycero-3-phosphate + ADP + H(+) [RHEA:43444]
  1-(9Z-octadecenoyl)-2-hexadecanoyl-sn-glycerol + ATP = 1-(9Z)-octadecenoyl-2-hexadecanoyl-sn-glycero-3-phosphate + ADP + H(+) [RHEA:43420]
Member: diacylglycerol kinase (ATP) (EC 2.7.1.107); alkylglycerol kinase (EC 2.7.1.93). Genes: ENSHHUG00000033390.1 (A0A4W5NV43)
  a 1,2-diacyl-sn-glycerol + ATP = a 1,2-diacyl-sn-glycero-3-phosphate + ADP + H(+) [RHEA:10272]
  1,2-di-(9Z-octadecenoyl)-sn-glycerol + ATP = 1,2-di-(9Z-octadecenoyl)-sn-glycero-3-phosphate + ADP + H(+) [RHEA:40327]
  1-octadecanoyl-2-(5Z,8Z,11Z,14Z-eicosatetraenoyl)-sn-glycerol + ATP = 1-octadecanoyl-2-(5Z,8Z,11Z,14Z-eicosatetraenoyl)-sn-glycero-3-phosphate + ADP + H(+) [RHEA:40323]
  1,2-didecanoyl-sn-glycerol + ATP = 1,2-didecanoyl-sn-glycero-3-phosphate + ADP + H(+) [RHEA:43428]
  1-O-alkyl-2-acyl-sn-glycerol + ATP = 1-O-alkyl-2-acyl-sn-glycero-3-phosphate + ADP + H(+) [RHEA:44072]
  a 1-O-alkyl-sn-glycerol + ATP = a 1-O-alkyl-sn-glycero-3-phosphate + ADP + H(+) [RHEA:16937]
  1-O-hexadecyl-2-acetyl-sn-glycerol + ATP = 1-O-hexadecyl-2-acetyl-sn-glycero-3-phosphate + ADP + H(+) [RHEA:41676]
  1-O-hexadecyl-sn-glycerol + ATP = 1-O-hexadecyl-sn-glycero-3-phosphate + ADP + H(+) [RHEA:41672]
  1-O-hexadecyl-2-(5Z,8Z,11Z,14Z-eicosatetraenoyl)-sn-glycerol + ATP = 1-O-hexadecyl-2-(5Z,8Z,11Z,14Z-eicosatetraenoyl)-sn-glycero-3-phosphate + ADP + H(+) [RHEA:40403]
  1-hexadecanoyl-2-(9Z-octadecenoyl)-sn-glycerol + ATP = 1-hexadecanoyl-2-(9Z-octadecenoyl)-sn-glycero-3-phosphate + ADP + H(+) [RHEA:43416]
  1-O-hexadecyl-2-(9Z-octadecenoyl)-sn-glycerol + ATP = 1-O-hexadecyl-2-(9Z-octadecenoyl)-sn-glycero-3-phosphate + ADP + H(+) [RHEA:40407]
  1-hexadecanoyl-2-(5Z,8Z,11Z,14Z-eicosatetraenoyl)-sn-glycerol + ATP = 1-hexadecanoyl-2-(5Z,8Z,11Z,14Z-eicosatetraenoyl)-sn-glycero-3-phosphate + ADP + H(+) [RHEA:40335]
  1-eicosanoyl-2-(5Z,8Z,11Z,14Z)-eicosatetraenoyl-sn-glycerol + ATP = 1-eicosanoyl-2-(5Z,8Z,11Z,14Z)-eicosatetraenoyl-sn-glycero-3-phosphate + ADP + H(+) [RHEA:40331]
  1,2-di-(5Z,8Z,11Z,14Z)-eicosatetraenoyl-sn-glycerol + ATP = 1,2-di-(5Z,8Z,11Z,14Z)-eicosatetraenoyl-sn-glycero-3-phosphate + ADP + H(+) [RHEA:40351]
  1,2-ditetradecanoyl-sn-glycerol + ATP = 1,2-ditetradecanoyl-sn-glycero-3-phosphate + ADP + H(+) [RHEA:43444]
  1-octadecanoyl-2-(9Z-octadecenoyl)-sn-glycerol + ATP = 1-octadecanoyl-2-(9Z-octadecenoyl)-sn-glycero-3-phosphate + ADP + H(+) [RHEA:43424]
  1-(9Z-octadecenoyl)-2-hexadecanoyl-sn-glycerol + ATP = 1-(9Z)-octadecenoyl-2-hexadecanoyl-sn-glycero-3-phosphate + ADP + H(+) [RHEA:43420]
  1-octadecanoyl-2-(4Z,7Z,10Z,13Z,16Z,19Z-docosahexaenoyl)-sn-glycerol + ATP = 1-octadecanoyl-2-(4Z,7Z,10Z,13Z,16Z,19Z-docosahexaenoyl)-sn-glycero-3-phosphate + ADP + H(+) [RHEA:40359]
Member: diacylglycerol kinase (ATP) (EC 2.7.1.107); alkylglycerol kinase (EC 2.7.1.93). Genes: ENSHHUG00000034267.1 (A0A4W5P3I3)
  a 1,2-diacyl-sn-glycerol + ATP = a 1,2-diacyl-sn-glycero-3-phosphate + ADP + H(+) [RHEA:10272]
  1,2-di-(9Z-octadecenoyl)-sn-glycerol + ATP = 1,2-di-(9Z-octadecenoyl)-sn-glycero-3-phosphate + ADP + H(+) [RHEA:40327]
  1-octadecanoyl-2-(5Z,8Z,11Z,14Z-eicosatetraenoyl)-sn-glycerol + ATP = 1-octadecanoyl-2-(5Z,8Z,11Z,14Z-eicosatetraenoyl)-sn-glycero-3-phosphate + ADP + H(+) [RHEA:40323]
  1,2-didecanoyl-sn-glycerol + ATP = 1,2-didecanoyl-sn-glycero-3-phosphate + ADP + H(+) [RHEA:43428]
  1-O-alkyl-2-acyl-sn-glycerol + ATP = 1-O-alkyl-2-acyl-sn-glycero-3-phosphate + ADP + H(+) [RHEA:44072]
  a 1-O-alkyl-sn-glycerol + ATP = a 1-O-alkyl-sn-glycero-3-phosphate + ADP + H(+) [RHEA:16937]
  1-O-hexadecyl-2-acetyl-sn-glycerol + ATP = 1-O-hexadecyl-2-acetyl-sn-glycero-3-phosphate + ADP + H(+) [RHEA:41676]
  1-O-hexadecyl-sn-glycerol + ATP = 1-O-hexadecyl-sn-glycero-3-phosphate + ADP + H(+) [RHEA:41672]
  1-O-hexadecyl-2-(5Z,8Z,11Z,14Z-eicosatetraenoyl)-sn-glycerol + ATP = 1-O-hexadecyl-2-(5Z,8Z,11Z,14Z-eicosatetraenoyl)-sn-glycero-3-phosphate + ADP + H(+) [RHEA:40403]
  1-hexadecanoyl-2-(9Z-octadecenoyl)-sn-glycerol + ATP = 1-hexadecanoyl-2-(9Z-octadecenoyl)-sn-glycero-3-phosphate + ADP + H(+) [RHEA:43416]
  1-O-hexadecyl-2-(9Z-octadecenoyl)-sn-glycerol + ATP = 1-O-hexadecyl-2-(9Z-octadecenoyl)-sn-glycero-3-phosphate + ADP + H(+) [RHEA:40407]
  1,2-dihexadecanoyl-sn-glycerol + ATP = 1,2-dihexadecanoyl-sn-glycero-3-phosphate + ADP + H(+) [RHEA:63324]
  2-(9Z-octadecenoyl)-glycerol + ATP = 2-(9Z-octadecenoyl)-sn-glycero-3-phosphate + ADP + H(+) [RHEA:63328]
Member: diacylglycerol kinase (ATP) (EC 2.7.1.107); alkylglycerol kinase (EC 2.7.1.93). Genes: ENSHHUG00000024424.1 (A0A4W5MLL4)
  a 1,2-diacyl-sn-glycerol + ATP = a 1,2-diacyl-sn-glycero-3-phosphate + ADP + H(+) [RHEA:10272]
  1,2-di-(9Z-octadecenoyl)-sn-glycerol + ATP = 1,2-di-(9Z-octadecenoyl)-sn-glycero-3-phosphate + ADP + H(+) [RHEA:40327]
  1-octadecanoyl-2-(5Z,8Z,11Z,14Z-eicosatetraenoyl)-sn-glycerol + ATP = 1-octadecanoyl-2-(5Z,8Z,11Z,14Z-eicosatetraenoyl)-sn-glycero-3-phosphate + ADP + H(+) [RHEA:40323]
  1,2-didecanoyl-sn-glycerol + ATP = 1,2-didecanoyl-sn-glycero-3-phosphate + ADP + H(+) [RHEA:43428]
  1-O-alkyl-2-acyl-sn-glycerol + ATP = 1-O-alkyl-2-acyl-sn-glycero-3-phosphate + ADP + H(+) [RHEA:44072]
  1-O-hexadecyl-sn-glycerol + ATP = 1-O-hexadecyl-sn-glycero-3-phosphate + ADP + H(+) [RHEA:41672]
  1-O-hexadecyl-2-acetyl-sn-glycerol + ATP = 1-O-hexadecyl-2-acetyl-sn-glycero-3-phosphate + ADP + H(+) [RHEA:41676]
  a 1-O-alkyl-sn-glycerol + ATP = a 1-O-alkyl-sn-glycero-3-phosphate + ADP + H(+) [RHEA:16937]
  1-O-hexadecyl-2-(5Z,8Z,11Z,14Z-eicosatetraenoyl)-sn-glycerol + ATP = 1-O-hexadecyl-2-(5Z,8Z,11Z,14Z-eicosatetraenoyl)-sn-glycero-3-phosphate + ADP + H(+) [RHEA:40403]
  1-hexadecanoyl-2-(9Z-octadecenoyl)-sn-glycerol + ATP = 1-hexadecanoyl-2-(9Z-octadecenoyl)-sn-glycero-3-phosphate + ADP + H(+) [RHEA:43416]
  1-O-hexadecyl-2-(9Z-octadecenoyl)-sn-glycerol + ATP = 1-O-hexadecyl-2-(9Z-octadecenoyl)-sn-glycero-3-phosphate + ADP + H(+) [RHEA:40407]
  1-hexadecanoyl-2-(5Z,8Z,11Z,14Z-eicosatetraenoyl)-sn-glycerol + ATP = 1-hexadecanoyl-2-(5Z,8Z,11Z,14Z-eicosatetraenoyl)-sn-glycero-3-phosphate + ADP + H(+) [RHEA:40335]
  1,2-di-(5Z,8Z,11Z,14Z)-eicosatetraenoyl-sn-glycerol + ATP = 1,2-di-(5Z,8Z,11Z,14Z)-eicosatetraenoyl-sn-glycero-3-phosphate + ADP + H(+) [RHEA:40351]
  1-eicosanoyl-2-(5Z,8Z,11Z,14Z)-eicosatetraenoyl-sn-glycerol + ATP = 1-eicosanoyl-2-(5Z,8Z,11Z,14Z)-eicosatetraenoyl-sn-glycero-3-phosphate + ADP + H(+) [RHEA:40331]
  1-octadecanoyl-2-(9Z-octadecenoyl)-sn-glycerol + ATP = 1-octadecanoyl-2-(9Z-octadecenoyl)-sn-glycero-3-phosphate + ADP + H(+) [RHEA:43424]
  1-octadecanoyl-2-(4Z,7Z,10Z,13Z,16Z,19Z-docosahexaenoyl)-sn-glycerol + ATP = 1-octadecanoyl-2-(4Z,7Z,10Z,13Z,16Z,19Z-docosahexaenoyl)-sn-glycero-3-phosphate + ADP + H(+) [RHEA:40359]
  1-(9Z-octadecenoyl)-2-hexadecanoyl-sn-glycerol + ATP = 1-(9Z)-octadecenoyl-2-hexadecanoyl-sn-glycero-3-phosphate + ADP + H(+) [RHEA:43420]
  1,2-ditetradecanoyl-sn-glycerol + ATP = 1,2-ditetradecanoyl-sn-glycero-3-phosphate + ADP + H(+) [RHEA:43444]
Member: diacylglycerol kinase (ATP) (EC 2.7.1.107). Genes: ENSHHUG00000050472.1 (A0A4W5RRW8)
  a 1,2-diacyl-sn-glycerol + ATP = a 1,2-diacyl-sn-glycero-3-phosphate + ADP + H(+) [RHEA:10272]
  1,2-di-(9Z-octadecenoyl)-sn-glycerol + ATP = 1,2-di-(9Z-octadecenoyl)-sn-glycero-3-phosphate + ADP + H(+) [RHEA:40327]
  1-octadecanoyl-2-(9Z,12Z)-octadecadienoyl-sn-glycerol + ATP = 1-octadecanoyl-2-(9Z,12Z-octadecadienoyl)-sn-glycero-3-phosphate + ADP + H(+) [RHEA:40339]
  1,2-di-(5Z,8Z,11Z,14Z)-eicosatetraenoyl-sn-glycerol + ATP = 1,2-di-(5Z,8Z,11Z,14Z)-eicosatetraenoyl-sn-glycero-3-phosphate + ADP + H(+) [RHEA:40351]
  1-eicosanoyl-2-(5Z,8Z,11Z,14Z)-eicosatetraenoyl-sn-glycerol + ATP = 1-eicosanoyl-2-(5Z,8Z,11Z,14Z)-eicosatetraenoyl-sn-glycero-3-phosphate + ADP + H(+) [RHEA:40331]
  1-hexadecanoyl-2-(5Z,8Z,11Z,14Z-eicosatetraenoyl)-sn-glycerol + ATP = 1-hexadecanoyl-2-(5Z,8Z,11Z,14Z-eicosatetraenoyl)-sn-glycero-3-phosphate + ADP + H(+) [RHEA:40335]
  1,2-di-(9Z,12Z-octadecadienoyl)-sn-glycerol + ATP = 1,2-di-(9Z,12Z-octadecadienoyl)-sn-glycero-3-phosphate + ADP + H(+) [RHEA:40355]
Member: diacylglycerol O-acyltransferase (EC 2.3.1.20); retinol O-fatty-acyltransferase (EC 2.3.1.76). Genes: ENSHHUG00000026215.1 (A0A4W5MZG3)
  an acyl-CoA + a 1,2-diacyl-sn-glycerol = a triacyl-sn-glycerol + CoA [RHEA:10868]
  hexadecane-1,2-diol + 2 hexadecanoyl-CoA = 1,2-O,O-dihexadecanoyl-1,2-hexadecanediol + 2 CoA [RHEA:38211]
  hexadecan-1-ol + hexadecanoyl-CoA = hexadecyl hexadecanoate + CoA [RHEA:38167]
  1,2-di-(9Z-octadecenoyl)-sn-glycerol + hexadecanoyl-CoA = 1,2-di-(9Z)-octadecenoyl-3-hexadecanoyl-sn-glycerol + CoA [RHEA:38163]
  2-(9Z-octadecenoyl)-glycerol + (9Z)-octadecenoyl-CoA = 1,2-di-(9Z-octadecenoyl)-sn-glycerol + CoA [RHEA:37911]
  1-(9Z-octadecenoyl)-glycerol + (9Z)-octadecenoyl-CoA = 1,2-di-(9Z-octadecenoyl)-glycerol + CoA [RHEA:37915]
  all-trans-retinol + hexadecanoyl-CoA = all-trans-retinyl hexadecanoate + CoA [RHEA:38175]
  1,3-di-(9Z-octadecenoyl)-glycerol + (9Z)-octadecenoyl-CoA = 1,2,3-tri-(9Z-octadecenoyl)-glycerol + CoA [RHEA:38435]
  1,2-di-(9Z-octadecenoyl)-sn-glycerol + (9Z)-octadecenoyl-CoA = 1,2,3-tri-(9Z-octadecenoyl)-glycerol + CoA [RHEA:38219]
  1-octadecanoyl-2-(5Z,8Z,11Z,14Z-eicosatetraenoyl)-sn-glycerol + (9Z)-octadecenoyl-CoA = 1-octadecanoyl-2-(5Z,8Z,11Z,14Z)-eicosatetraenoyl-3-(9Z)-octadecenoyl-sn-glycerol + CoA [RHEA:38307]
  2,3-di-(9Z)-octadecenoyl-sn-glycerol + (9Z)-octadecenoyl-CoA = 1,2,3-tri-(9Z-octadecenoyl)-glycerol + CoA [RHEA:38439]
  1-O-(9Z-octadecenyl)-glycerol + (9Z)-octadecenoyl-CoA = 1-O-(9Z-octadecyl)-3-(9Z-octadecenoyl)-glycerol + CoA [RHEA:55340]
  13-cis-retinol + hexadecanoyl-CoA = 13-cis-retinyl hexadecanoate + CoA [RHEA:55296]
  1,2-di-(9Z-octadecenoyl)-glycerol + (9Z)-octadecenoate + H(+) = 1,2,3-tri-(9Z-octadecenoyl)-glycerol + H2O [RHEA:38379]
  hexadecane-1,2-diol + hexadecanoyl-CoA = 2-hydroxyhexadecyl hexadecanoate + CoA [RHEA:38171]
  all-trans-retinol + an acyl-CoA = an all-trans-retinyl ester + CoA [RHEA:11488]
  1-O-(9Z-octadecyl)-3-(9Z-octadecenoyl)-glycerol + (9Z)-octadecenoyl-CoA = 1-O-(9Z-octadecenyl)-2,3-di-(9Z-octadecenoyl)glycerol + CoA [RHEA:55344]
  2-(9Z-octadecenoyl)-glycerol + hexadecanoyl-CoA = 1-hexadecanoyl-2-(9Z-octadecenoyl)-sn-glycerol + CoA [RHEA:38071]
Member: retinol O-fatty-acyltransferase (EC 2.3.1.76); diacylglycerol O-acyltransferase (EC 2.3.1.20). Genes: ENSHHUG00000026215.1 (A0A4W5MZQ0)
  1,2-di-(9Z-octadecenoyl)-glycerol + (9Z)-octadecenoate + H(+) = 1,2,3-tri-(9Z-octadecenoyl)-glycerol + H2O [RHEA:38379]
  2,3-di-(9Z)-octadecenoyl-sn-glycerol + (9Z)-octadecenoyl-CoA = 1,2,3-tri-(9Z-octadecenoyl)-glycerol + CoA [RHEA:38439]
  hexadecane-1,2-diol + 2 hexadecanoyl-CoA = 1,2-O,O-dihexadecanoyl-1,2-hexadecanediol + 2 CoA [RHEA:38211]
  hexadecane-1,2-diol + hexadecanoyl-CoA = 2-hydroxyhexadecyl hexadecanoate + CoA [RHEA:38171]
  13-cis-retinol + hexadecanoyl-CoA = 13-cis-retinyl hexadecanoate + CoA [RHEA:55296]
  1,3-di-(9Z-octadecenoyl)-glycerol + (9Z)-octadecenoyl-CoA = 1,2,3-tri-(9Z-octadecenoyl)-glycerol + CoA [RHEA:38435]
  1-octadecanoyl-2-(5Z,8Z,11Z,14Z-eicosatetraenoyl)-sn-glycerol + (9Z)-octadecenoyl-CoA = 1-octadecanoyl-2-(5Z,8Z,11Z,14Z)-eicosatetraenoyl-3-(9Z)-octadecenoyl-sn-glycerol + CoA [RHEA:38307]
  all-trans-retinol + an acyl-CoA = an all-trans-retinyl ester + CoA [RHEA:11488]
  1-O-(9Z-octadecyl)-3-(9Z-octadecenoyl)-glycerol + (9Z)-octadecenoyl-CoA = 1-O-(9Z-octadecenyl)-2,3-di-(9Z-octadecenoyl)glycerol + CoA [RHEA:55344]
  1,2-di-(9Z-octadecenoyl)-sn-glycerol + (9Z)-octadecenoyl-CoA = 1,2,3-tri-(9Z-octadecenoyl)-glycerol + CoA [RHEA:38219]
  an acyl-CoA + a 1,2-diacyl-sn-glycerol = a triacyl-sn-glycerol + CoA [RHEA:10868]
  hexadecan-1-ol + hexadecanoyl-CoA = hexadecyl hexadecanoate + CoA [RHEA:38167]
  2-(9Z-octadecenoyl)-glycerol + (9Z)-octadecenoyl-CoA = 1,2-di-(9Z-octadecenoyl)-sn-glycerol + CoA [RHEA:37911]
  1-(9Z-octadecenoyl)-glycerol + (9Z)-octadecenoyl-CoA = 1,2-di-(9Z-octadecenoyl)-glycerol + CoA [RHEA:37915]
  1-O-(9Z-octadecenyl)-glycerol + (9Z)-octadecenoyl-CoA = 1-O-(9Z-octadecyl)-3-(9Z-octadecenoyl)-glycerol + CoA [RHEA:55340]
  2-(9Z-octadecenoyl)-glycerol + hexadecanoyl-CoA = 1-hexadecanoyl-2-(9Z-octadecenoyl)-sn-glycerol + CoA [RHEA:38071]
  1,2-di-(9Z-octadecenoyl)-sn-glycerol + hexadecanoyl-CoA = 1,2-di-(9Z)-octadecenoyl-3-hexadecanoyl-sn-glycerol + CoA [RHEA:38163]
  all-trans-retinol + hexadecanoyl-CoA = all-trans-retinyl hexadecanoate + CoA [RHEA:38175]
Member: diacylglycerol O-acyltransferase (EC 2.3.1.20); retinol O-fatty-acyltransferase (EC 2.3.1.76). Genes: ENSHHUG00000026215.1 (A0A4W5MY38)
  2,3-di-(9Z)-octadecenoyl-sn-glycerol + (9Z)-octadecenoyl-CoA = 1,2,3-tri-(9Z-octadecenoyl)-glycerol + CoA [RHEA:38439]
  1,3-di-(9Z-octadecenoyl)-glycerol + (9Z)-octadecenoyl-CoA = 1,2,3-tri-(9Z-octadecenoyl)-glycerol + CoA [RHEA:38435]
  hexadecane-1,2-diol + hexadecanoyl-CoA = 2-hydroxyhexadecyl hexadecanoate + CoA [RHEA:38171]
  all-trans-retinol + hexadecanoyl-CoA = all-trans-retinyl hexadecanoate + CoA [RHEA:38175]
  2-(9Z-octadecenoyl)-glycerol + (9Z)-octadecenoyl-CoA = 1,2-di-(9Z-octadecenoyl)-sn-glycerol + CoA [RHEA:37911]
  1-(9Z-octadecenoyl)-glycerol + (9Z)-octadecenoyl-CoA = 1,2-di-(9Z-octadecenoyl)-glycerol + CoA [RHEA:37915]
  an acyl-CoA + a 1,2-diacyl-sn-glycerol = a triacyl-sn-glycerol + CoA [RHEA:10868]
  1-O-(9Z-octadecyl)-3-(9Z-octadecenoyl)-glycerol + (9Z)-octadecenoyl-CoA = 1-O-(9Z-octadecenyl)-2,3-di-(9Z-octadecenoyl)glycerol + CoA [RHEA:55344]
  1,2-di-(9Z-octadecenoyl)-sn-glycerol + (9Z)-octadecenoyl-CoA = 1,2,3-tri-(9Z-octadecenoyl)-glycerol + CoA [RHEA:38219]
  1,2-di-(9Z-octadecenoyl)-sn-glycerol + hexadecanoyl-CoA = 1,2-di-(9Z)-octadecenoyl-3-hexadecanoyl-sn-glycerol + CoA [RHEA:38163]
  1-O-(9Z-octadecenyl)-glycerol + (9Z)-octadecenoyl-CoA = 1-O-(9Z-octadecyl)-3-(9Z-octadecenoyl)-glycerol + CoA [RHEA:55340]
  hexadecane-1,2-diol + 2 hexadecanoyl-CoA = 1,2-O,O-dihexadecanoyl-1,2-hexadecanediol + 2 CoA [RHEA:38211]
  13-cis-retinol + hexadecanoyl-CoA = 13-cis-retinyl hexadecanoate + CoA [RHEA:55296]
  1-octadecanoyl-2-(5Z,8Z,11Z,14Z-eicosatetraenoyl)-sn-glycerol + (9Z)-octadecenoyl-CoA = 1-octadecanoyl-2-(5Z,8Z,11Z,14Z)-eicosatetraenoyl-3-(9Z)-octadecenoyl-sn-glycerol + CoA [RHEA:38307]
  all-trans-retinol + an acyl-CoA = an all-trans-retinyl ester + CoA [RHEA:11488]
  2-(9Z-octadecenoyl)-glycerol + hexadecanoyl-CoA = 1-hexadecanoyl-2-(9Z-octadecenoyl)-sn-glycerol + CoA [RHEA:38071]
  hexadecan-1-ol + hexadecanoyl-CoA = hexadecyl hexadecanoate + CoA [RHEA:38167]
  1,2-di-(9Z-octadecenoyl)-glycerol + (9Z)-octadecenoate + H(+) = 1,2,3-tri-(9Z-octadecenoyl)-glycerol + H2O [RHEA:38379]
Member. Genes: ENSHHUG00000006046.1 (A0A4W5KHP0), ENSHHUG00000030033.1 (A0A4W5NL34), ENSHHUG00000035857.1 (A0A4W5PEM3), ENSHHUG00000042220.1 (A0A4W5QDT3)
  1,2-di-(9Z-octadecenoyl)-sn-glycerol + ATP = 1,2-di-(9Z-octadecenoyl)-sn-glycero-3-phosphate + ADP + H(+) [RHEA:40327]
